Pathway: Methane metabolism - Spirillospora sp. NBC_01491
KEGG pathway spiq00680
Organism: Spirillospora sp. NBC_01491 (Prokaryotes > Bacteria > Actinomycetota > Spirillospora)
Derived from the reference map by orthology, which does not show that the pathway is active here.
Class: Metabolism > Energy metabolism

Serine biosynthesis, glycerate-3P => serine (module M00020, complete in this genome)
1) 3-Phospho-D-glycerate => 3-Phosphonooxypyruvate. 3-Phospho-D-glycerate + NAD+ <=> 3-Phosphonooxypyruvate + NADH + H+ (R01513, EC 1.1.1.95). Catalysed by D-3-phosphoglycerate dehydrogenase / 2-oxoglutarate reductase: OHA34_05365, OHA34_17455, serA (OHA34_32570).
2) 3-Phosphonooxypyruvate => O-Phospho-L-serine. O-Phospho-L-serine + 2-Oxoglutarate <=> 3-Phosphonooxypyruvate + L-Glutamate (R04173, EC 2.6.1.52). Catalysed by phosphoserine aminotransferase: serC (OHA34_27790).
3) O-Phospho-L-serine => L-Serine. O-Phospho-L-serine + H2O <=> L-Serine + Orthophosphate (R00582, EC 3.1.3.3). Catalysed by phosphoserine phosphatase: serB (OHA34_24585).

F420 biosynthesis, archaea (module M00378, partly present)
1) 5-Amino-6-(1-D-ribitylamino)uracil => 5-Amino-5-(4-hydroxybenzyl)-6-(D-ribitylimino)-5,6-dihydrouracil. 5-Amino-6-(1-D-ribitylamino)uracil + L-Tyrosine + S-Adenosyl-L-methionine <=> 5-Amino-5-(4-hydroxybenzyl)-6-(D-ribitylimino)-5,6-dihydrouracil + Iminoglycine + L-Methionine + 5'-Deoxyadenosine (R12161, EC 2.5.1.147). Catalysed by FO synthase: OHA34_18505.
2) 5-Amino-5-(4-hydroxybenzyl)-6-(D-ribitylimino)-5,6-dihydrouracil => 7,8-Didemethyl-8-hydroxy-5-deazariboflavin. 5-Amino-5-(4-hydroxybenzyl)-6-(D-ribitylimino)-5,6-dihydrouracil + S-Adenosyl-L-methionine <=> 7,8-Didemethyl-8-hydroxy-5-deazariboflavin + Ammonia + L-Methionine + 5'-Deoxyadenosine (R12162, EC 4.3.1.32). Catalysed by FO synthase: OHA34_18505.
3) New starting compound: (2S)-2-Phospholactate => (2S)-Lactyl-2-diphospho-5'-guanosine. (2S)-2-Phospholactate + GTP <=> (2S)-Lactyl-2-diphospho-5'-guanosine + Diphosphate (R09397, EC 2.7.7.68). Catalysed by 2-phospho-L-lactate/phosphoenolpyruvate guanylyltransferase: cofC (OHA34_32775).
4) (2S)-Lactyl-2-diphospho-5'-guanosine + 7,8-Didemethyl-8-hydroxy-5-deazariboflavin => Coenzyme F420-0. 7,8-Didemethyl-8-hydroxy-5-deazariboflavin + (2S)-Lactyl-2-diphospho-5'-guanosine <=> Coenzyme F420-0 + GMP (R09398, EC 2.7.8.28). Catalysed by LPPG:FO 2-phospho-L-lactate transferase: cofD (OHA34_18495).
5) Coenzyme F420-0 => Coenzyme F420-1. Coenzyme F420-0 + GTP + L-Glutamate <=> Coenzyme F420-1 + GDP + Orthophosphate (R09399, EC 6.3.2.31). Catalysed by dehydro coenzyme F420 reductase / coenzyme F420-0:L-glutamate ligase / coenzyme F420-1:gamma-L-glutamate ligase: OHA34_18500.
6) Coenzyme F420-1 => Coenzyme F420. Coenzyme F420-1 + GTP + L-Glutamate <=> Coenzyme F420 + GDP + Orthophosphate (R09400, EC 6.3.2.34). Catalysed by dehydro coenzyme F420 reductase / coenzyme F420-0:L-glutamate ligase / coenzyme F420-1:gamma-L-glutamate ligase: OHA34_18500.

Formaldehyde assimilation, ribulose monophosphate pathway (module M00345, partly present)
1) D-Ribulose 5-phosphate + Formaldehyde => D-arabino-Hex-3-ulose 6-phosphate. Reaction R05338. No gene is listed for this step.
2) D-arabino-Hex-3-ulose 6-phosphate => D-Fructose 6-phosphate. Reaction R05339. No gene is listed for this step.
3) D-Fructose 6-phosphate => D-Fructose 1,6-bisphosphate. ATP + D-Fructose 6-phosphate <=> ADP + D-Fructose 1,6-bisphosphate (R00756, EC 2.7.1.11). Catalysed by ATP-dependent phosphofructokinase / diphosphate-dependent phosphofructokinase: OHA34_35590.
4) D-Fructose 1,6-bisphosphate <=> D-Glyceraldehyde 3-phosphate. D-Fructose 1,6-bisphosphate <=> Glycerone phosphate + D-Glyceraldehyde 3-phosphate (R01068, EC 4.1.2.13). Catalysed by fructose-bisphosphate aldolase, class II: fbaA (OHA34_22570), OHA34_28910.

Further reactions
- Glycine => L-Serine. 5,10-Methylenetetrahydrofolate + Glycine + H2O <=> Tetrahydrofolate + L-Serine (R00945, EC 2.1.2.1). Catalysed by glycine hydroxymethyltransferase: OHA34_01280, OHA34_05840, OHA34_16230.
- 2-Phospho-D-glycerate <=> Phosphoenolpyruvate. 2-Phospho-D-glycerate <=> Phosphoenolpyruvate + H2O (R00658, EC 4.2.1.11). Catalysed by enolase 1/2/3: eno (OHA34_29655).
- Phosphoenolpyruvate => Oxaloacetate. Orthophosphate + Oxaloacetate <=> H2O + Phosphoenolpyruvate + CO2 (R00345, EC 4.1.1.31). Catalysed by phosphoenolpyruvate carboxylase: OHA34_18825.
- Oxaloacetate => (S)-Malate. (S)-Malate + NAD+ <=> Oxaloacetate + NADH + H+ (R00342, EC 1.1.1.37). Catalysed by malate dehydrogenase: OHA34_19105.
- 5,10-Methylenetetrahydromethanopterin => 5-Methyl-5,6,7,8-tetrahydromethanopterin. 5,10-Methylenetetrahydromethanopterin + Reduced coenzyme F420 <=> 5-Methyl-5,6,7,8-tetrahydromethanopterin + Coenzyme F420 (R04464, EC 1.5.98.2). Catalysed by 5,10-methylenetetrahydromethanopterin reductase: OHA34_15675.
- Acetate <=> Acetyl-CoA. ATP + Acetate + CoA <=> AMP + Diphosphate + Acetyl-CoA (R00235, EC 6.2.1.1). Catalysed by acetyl-CoA synthetase: acs (OHA34_24495), OHA34_25070.
- (2R)-3-Sulfolactate => 3-Sulfopyruvate. (2R)-3-Sulfolactate + NAD+ <=> 3-Sulfopyruvate + NADH + H+ (R07136, EC 1.1.1.37). Catalysed by malate dehydrogenase: OHA34_19105.
- D-Fructose 1,6-bisphosphate => D-Fructose 6-phosphate. D-Fructose 1,6-bisphosphate + H2O <=> D-Fructose 6-phosphate + Orthophosphate (R00762, EC 3.1.3.11). Catalysed by fructose-1,6-bisphosphatase II: glpX (OHA34_29940).
- L-Serine => 5,10-Methylenetetrahydromethanopterin. L-Serine + 5,6,7,8-Tetrahydromethanopterin <=> 5,10-Methylenetetrahydromethanopterin + Glycine + H2O (R09099, EC 2.1.2.1). Catalysed by glycine hydroxymethyltransferase: OHA34_01280, OHA34_05840, OHA34_16230.
- 2-Phospho-D-glycerate <=> 3-Phospho-D-glycerate (R01518, EC 5.4.2.11). Catalysed by 2,3-bisphosphoglycerate-dependent phosphoglycerate mutase: OHA34_27390.
- Phosphoenolpyruvate => Enolpyruvoyl-2-diphospho-5'-guanosine. Phosphoenolpyruvate + GTP <=> Enolpyruvoyl-2-diphospho-5'-guanosine + Diphosphate (R12646, EC 2.7.7.105). Catalysed by 2-phospho-L-lactate/phosphoenolpyruvate guanylyltransferase: cofC.
- Enolpyruvoyl-2-diphospho-5'-guanosine + 7,8-Didemethyl-8-hydroxy-5-deazariboflavin => Dehydro coenzyme F420-0. Enolpyruvoyl-2-diphospho-5'-guanosine + 7,8-Didemethyl-8-hydroxy-5-deazariboflavin <=> GMP + Dehydro coenzyme F420-0 (R12648, EC 2.7.8.28). Catalysed by LPPG:FO 2-phospho-L-lactate transferase: cofD.
- Dehydro coenzyme F420-0 => Coenzyme F420-0. Coenzyme F420-0 + FMN <=> Dehydro coenzyme F420-0 + Reduced FMN (R12720, EC 1.3.8.17). Catalysed by dehydro coenzyme F420 reductase / coenzyme F420-0:L-glutamate ligase / coenzyme F420-1:gamma-L-glutamate ligase: OHA34_18500.
- Pyruvate => Phosphoenolpyruvate. ATP + Pyruvate + H2O <=> AMP + Phosphoenolpyruvate + Orthophosphate (R00199, EC 2.7.9.2). Catalysed by pyruvate, water dikinase: OHA34_04835.
- Formaldehyde => Formate. Formaldehyde + NAD+ + H2O <=> Formate + NADH + H+ (R00604, EC 1.2.1.46). Catalysed by glutathione-independent formaldehyde dehydrogenase: OHA34_32870.
- S-(Hydroxymethyl)glutathione => S-Formylglutathione. S-(Hydroxymethyl)glutathione + NAD+ <=> S-Formylglutathione + NADH + H+ (R06983, EC 1.1.1.284). Catalysed by S-(hydroxymethyl)glutathione dehydrogenase / alcohol dehydrogenase: OHA34_31810, OHA34_33515, OHA34_33690.

Modules complete in this genome
- Serine biosynthesis, glycerate-3P => serine (M00020)
